One subsystem of 1359168.3 (emmamglass/ProbioticsAndWomensHealth), a genome-scale metabolic model of Orientia chuto str. Dubai: 4 reactions and 3 genes.
The model file names no subsystems; reactions are grouped by the subsystem or pathway that their identifiers have in BiGG, VMH, KEGG or MetaCyc, so a group may be only a fragment of its pathway.
The model names genes by KEGG entries, such as ots:OTBS_1589. These are probably homologs, not this organism's own genes.

1. 4-Glutathionyl Cyclophosphamide Hydrolase, EC 2.5.1.18
   Aldophosphamide + GSH <=> 4-Glutathionyl cyclophosphamide + H2O  (cytosol)
   Genes: ots:OTBS_1589 or rbd:ALSL_1589

2. 2-phenyl-1,3-propanediol monocarbamate:NAD+ oxidoreductase, EC 1.1.1.1
   2-Phenyl-1,3-propanediol monocarbamate + NAD <=> 3-Carbamoyl-2-phenylpropionaldehyde + NADH + H+  (cytosol)
   Genes: atu:Atu1595

3. 4-hydroxy-5-phenyltetrahydro-1,3-oxazin-2-one:NAD+ oxidoreductase, EC 1.1.1.1
   4-Hydroxy-5-phenyltetrahydro-1,3-oxazin-2-one + NAD => 5-Phenyl-1,3-oxazinane-2,4-dione + NADH + H+  (cytosol)
   Genes: atu:Atu1595

4. alcophosphamide:NAD+ oxidoreductase, EC 1.1.1.1
   NADH + H+ + Aldophosphamide <=> Alcophosphamide + NAD  (cytosol)
   Genes: atu:Atu1595

Subsystem: Drug metabolism - cytochrome P450